Pentose phosphate pathway in Ehrlichia chaffeensis Arkansas

Genome GCF_000013145.1 (Alphaproteobacteria); 4 of 8 orthologous groups present.

- Rpe, Ribulose-5-phosphate 3-epimerase (COG0036; EC 5.1.3.1): ECH_RS00365 (WP_011452385.1, 228 aa)
- RpiB, Ribose 5-phosphate isomerase B (COG0698; EC 5.3.1.6): ECH_RS02675 (WP_011452728.1, 148 aa)
- TktA, Transketolase (COG0021; EC 2.2.1.1): ECH_RS01915 (WP_011452620.1, 663 aa)
- TalB, Transaldolase (COG0176; EC 2.2.1.2): ECH_RS02420 (WP_006011420.1, 220 aa)
Not found in this genome: Zwf (COG0364), Pgl (COG0363), Gnd (COG0362), RpiA (COG0120)
